Organism: Homo sapiens

Components:
- RUFY3 (Protein RUFY3, UniProt Q7L099)
- RUFY2 (RUN and FYVE domain-containing protein 2, UniProt Q8WXA3)
- GLT1D1 (Glycosyltransferase 1 domain-containing protein 1, UniProt Q96MS3)
- RUFY1 (RUN and FYVE domain-containing protein 1, UniProt Q96T51)
- TRMT9B (Probable tRNA methyltransferase 9B, UniProt Q9P272)

hu.MAP: huMAP3_14003.1
Evidence: machine learning method evidence used in automatic assertion (ECO:0008004)

Complex: Predicted complex GLT1D1-RUFY1-RUFY2-RUFY3 and others
Complex Portal accession: CPX-24348